Organism: Rhynochetos jubatus. Proteins placed by automatic annotation (unreviewed entries).

Member: diacylglycerol kinase (ATP) (EC 2.7.1.107). Genes: Dgki (RHYJUB_R11778, A0A7K6S4H4)
  a 1,2-diacyl-sn-glycerol + ATP = a 1,2-diacyl-sn-glycero-3-phosphate + ADP + H(+) [RHEA:10272]
  1,2-di-(9Z-octadecenoyl)-sn-glycerol + ATP = 1,2-di-(9Z-octadecenoyl)-sn-glycero-3-phosphate + ADP + H(+) [RHEA:40327]
  1-octadecanoyl-2-(5Z,8Z,11Z,14Z-eicosatetraenoyl)-sn-glycerol + ATP = 1-octadecanoyl-2-(5Z,8Z,11Z,14Z-eicosatetraenoyl)-sn-glycero-3-phosphate + ADP + H(+) [RHEA:40323]
Member: diacylglycerol kinase (ATP) (EC 2.7.1.107). Genes: Dgkb_0 (RHYJUB_R06096, A0A7K6RLE4), Dgkb_1 (RHYJUB_R07901, A0A7K6RTB7)
  a 1,2-diacyl-sn-glycerol + ATP = a 1,2-diacyl-sn-glycero-3-phosphate + ADP + H(+) [RHEA:10272]
  1,2-di-(9Z-octadecenoyl)-sn-glycerol + ATP = 1,2-di-(9Z-octadecenoyl)-sn-glycero-3-phosphate + ADP + H(+) [RHEA:40327]
  1-octadecanoyl-2-(5Z,8Z,11Z,14Z-eicosatetraenoyl)-sn-glycerol + ATP = 1-octadecanoyl-2-(5Z,8Z,11Z,14Z-eicosatetraenoyl)-sn-glycero-3-phosphate + ADP + H(+) [RHEA:40323]
  1,2-didecanoyl-sn-glycerol + ATP = 1,2-didecanoyl-sn-glycero-3-phosphate + ADP + H(+) [RHEA:43428]
Member: diacylglycerol kinase (ATP) (EC 2.7.1.107); alkylglycerol kinase (EC 2.7.1.93). Genes: Dgkz (RHYJUB_R01812, A0A7K6S2P1)
  a 1,2-diacyl-sn-glycerol + ATP = a 1,2-diacyl-sn-glycero-3-phosphate + ADP + H(+) [RHEA:10272]
  1,2-di-(9Z-octadecenoyl)-sn-glycerol + ATP = 1,2-di-(9Z-octadecenoyl)-sn-glycero-3-phosphate + ADP + H(+) [RHEA:40327]
  1-octadecanoyl-2-(5Z,8Z,11Z,14Z-eicosatetraenoyl)-sn-glycerol + ATP = 1-octadecanoyl-2-(5Z,8Z,11Z,14Z-eicosatetraenoyl)-sn-glycero-3-phosphate + ADP + H(+) [RHEA:40323]
  1,2-didecanoyl-sn-glycerol + ATP = 1,2-didecanoyl-sn-glycero-3-phosphate + ADP + H(+) [RHEA:43428]
  1-O-alkyl-2-acyl-sn-glycerol + ATP = 1-O-alkyl-2-acyl-sn-glycero-3-phosphate + ADP + H(+) [RHEA:44072]
  1-O-hexadecyl-sn-glycerol + ATP = 1-O-hexadecyl-sn-glycero-3-phosphate + ADP + H(+) [RHEA:41672]
  1-O-hexadecyl-2-acetyl-sn-glycerol + ATP = 1-O-hexadecyl-2-acetyl-sn-glycero-3-phosphate + ADP + H(+) [RHEA:41676]
  a 1-O-alkyl-sn-glycerol + ATP = a 1-O-alkyl-sn-glycero-3-phosphate + ADP + H(+) [RHEA:16937]
  1-O-hexadecyl-2-(5Z,8Z,11Z,14Z-eicosatetraenoyl)-sn-glycerol + ATP = 1-O-hexadecyl-2-(5Z,8Z,11Z,14Z-eicosatetraenoyl)-sn-glycero-3-phosphate + ADP + H(+) [RHEA:40403]
  1-hexadecanoyl-2-(9Z-octadecenoyl)-sn-glycerol + ATP = 1-hexadecanoyl-2-(9Z-octadecenoyl)-sn-glycero-3-phosphate + ADP + H(+) [RHEA:43416]
  1-O-hexadecyl-2-(9Z-octadecenoyl)-sn-glycerol + ATP = 1-O-hexadecyl-2-(9Z-octadecenoyl)-sn-glycero-3-phosphate + ADP + H(+) [RHEA:40407]
  1-hexadecanoyl-2-(5Z,8Z,11Z,14Z-eicosatetraenoyl)-sn-glycerol + ATP = 1-hexadecanoyl-2-(5Z,8Z,11Z,14Z-eicosatetraenoyl)-sn-glycero-3-phosphate + ADP + H(+) [RHEA:40335]
  1,2-di-(5Z,8Z,11Z,14Z)-eicosatetraenoyl-sn-glycerol + ATP = 1,2-di-(5Z,8Z,11Z,14Z)-eicosatetraenoyl-sn-glycero-3-phosphate + ADP + H(+) [RHEA:40351]
  1-eicosanoyl-2-(5Z,8Z,11Z,14Z)-eicosatetraenoyl-sn-glycerol + ATP = 1-eicosanoyl-2-(5Z,8Z,11Z,14Z)-eicosatetraenoyl-sn-glycero-3-phosphate + ADP + H(+) [RHEA:40331]
  1-octadecanoyl-2-(9Z-octadecenoyl)-sn-glycerol + ATP = 1-octadecanoyl-2-(9Z-octadecenoyl)-sn-glycero-3-phosphate + ADP + H(+) [RHEA:43424]
  1-octadecanoyl-2-(4Z,7Z,10Z,13Z,16Z,19Z-docosahexaenoyl)-sn-glycerol + ATP = 1-octadecanoyl-2-(4Z,7Z,10Z,13Z,16Z,19Z-docosahexaenoyl)-sn-glycero-3-phosphate + ADP + H(+) [RHEA:40359]
  1-(9Z-octadecenoyl)-2-hexadecanoyl-sn-glycerol + ATP = 1-(9Z)-octadecenoyl-2-hexadecanoyl-sn-glycero-3-phosphate + ADP + H(+) [RHEA:43420]
  1,2-ditetradecanoyl-sn-glycerol + ATP = 1,2-ditetradecanoyl-sn-glycero-3-phosphate + ADP + H(+) [RHEA:43444]
Member: diacylglycerol kinase (ATP) (EC 2.7.1.107). Genes: Dgkh (RHYJUB_R13860, A0A7K6RCE4), Dgkd (RHYJUB_R10144, A0A7K6S9F3)
  1,2-di-(9Z-octadecenoyl)-sn-glycerol + ATP = 1,2-di-(9Z-octadecenoyl)-sn-glycero-3-phosphate + ADP + H(+) [RHEA:40327]
  a 1,2-diacyl-sn-glycerol + ATP = a 1,2-diacyl-sn-glycero-3-phosphate + ADP + H(+) [RHEA:10272]
Member: diacylglycerol kinase (ATP) (EC 2.7.1.107); acylglycerol kinase (EC 2.7.1.94); ceramide kinase (EC 2.7.1.138). Genes: Agk (RHYJUB_R11779, A0A7K6S4W2)
  1,2-di-(9Z-octadecenoyl)-sn-glycerol + ATP = 1,2-di-(9Z-octadecenoyl)-sn-glycero-3-phosphate + ADP + H(+) [RHEA:40327]
  a 1,2-diacyl-sn-glycerol + ATP = a 1,2-diacyl-sn-glycero-3-phosphate + ADP + H(+) [RHEA:10272]
  a 1-acyl-sn-glycerol + ATP = a 1-acyl-sn-glycero-3-phosphate + ADP + H(+) [RHEA:33747]
  1-(5Z,8Z,11Z,14Z-eicosatetraenoyl)-sn-glycerol + ATP = 1-(5Z,8Z,11Z,14Z-eicosatetraenoyl)-sn-glycero-3-phosphate + ADP + H(+) [RHEA:43328]
  a monoacylglycerol + ATP = a monoacyl-sn-glycero-3-phosphate + ADP + H(+) [RHEA:19293]
  a 2-acylglycerol + ATP = a 2-acyl-sn-glycerol 3-phosphate + ADP + H(+) [RHEA:39847]
  an N-acylsphing-4-enine + ATP = an N-acylsphing-4-enine 1-phosphate + ADP + H(+) [RHEA:17929]
  1-hexadecanoyl-sn-glycerol + ATP = 1-hexadecanoyl-sn-glycero-3-phosphate + ADP + H(+) [RHEA:43308]
  N-(hexanoyl)sphing-4-enine + ATP = N-hexanoylsphing-4-enine 1-phosphate + ADP + H(+) [RHEA:43312]
  2-(5Z,8Z,11Z,14Z-eicosatetraenoyl)-glycerol + ATP = 2-(5Z,8Z,11Z,14Z-eicosatetraenoyl)-sn-glycero-3-phosphate + ADP + H(+) [RHEA:43316]
  1-(9Z-octadecenoyl)-sn-glycerol + ATP = 1-(9Z-octadecenoyl)-sn-glycero-3-phosphate + ADP + H(+) [RHEA:41079]
Member: diacylglycerol kinase (ATP) (EC 2.7.1.107); alkylglycerol kinase (EC 2.7.1.93). Genes: Dgkq (RHYJUB_R14366, A0A7K6SE66)
  1,2-di-(9Z-octadecenoyl)-sn-glycerol + ATP = 1,2-di-(9Z-octadecenoyl)-sn-glycero-3-phosphate + ADP + H(+) [RHEA:40327]
  a 1,2-diacyl-sn-glycerol + ATP = a 1,2-diacyl-sn-glycero-3-phosphate + ADP + H(+) [RHEA:10272]
  1-octadecanoyl-2-(5Z,8Z,11Z,14Z-eicosatetraenoyl)-sn-glycerol + ATP = 1-octadecanoyl-2-(5Z,8Z,11Z,14Z-eicosatetraenoyl)-sn-glycero-3-phosphate + ADP + H(+) [RHEA:40323]
  1-O-hexadecyl-sn-glycerol + ATP = 1-O-hexadecyl-sn-glycero-3-phosphate + ADP + H(+) [RHEA:41672]
  1-O-alkyl-2-acyl-sn-glycerol + ATP = 1-O-alkyl-2-acyl-sn-glycero-3-phosphate + ADP + H(+) [RHEA:44072]
  1-O-hexadecyl-2-acetyl-sn-glycerol + ATP = 1-O-hexadecyl-2-acetyl-sn-glycero-3-phosphate + ADP + H(+) [RHEA:41676]
  a 1-O-alkyl-sn-glycerol + ATP = a 1-O-alkyl-sn-glycero-3-phosphate + ADP + H(+) [RHEA:16937]
Member: diacylglycerol kinase (ATP) (EC 2.7.1.107). Genes: Dgke (RHYJUB_R10221, A0A7K6SDB7)
  1,2-di-(9Z-octadecenoyl)-sn-glycerol + ATP = 1,2-di-(9Z-octadecenoyl)-sn-glycero-3-phosphate + ADP + H(+) [RHEA:40327]
  a 1,2-diacyl-sn-glycerol + ATP = a 1,2-diacyl-sn-glycero-3-phosphate + ADP + H(+) [RHEA:10272]
  1-octadecanoyl-2-(9Z,12Z)-octadecadienoyl-sn-glycerol + ATP = 1-octadecanoyl-2-(9Z,12Z-octadecadienoyl)-sn-glycero-3-phosphate + ADP + H(+) [RHEA:40339]
  1-hexadecanoyl-2-(5Z,8Z,11Z,14Z-eicosatetraenoyl)-sn-glycerol + ATP = 1-hexadecanoyl-2-(5Z,8Z,11Z,14Z-eicosatetraenoyl)-sn-glycero-3-phosphate + ADP + H(+) [RHEA:40335]
  1,2-di-(5Z,8Z,11Z,14Z)-eicosatetraenoyl-sn-glycerol + ATP = 1,2-di-(5Z,8Z,11Z,14Z)-eicosatetraenoyl-sn-glycero-3-phosphate + ADP + H(+) [RHEA:40351]
  1-eicosanoyl-2-(5Z,8Z,11Z,14Z)-eicosatetraenoyl-sn-glycerol + ATP = 1-eicosanoyl-2-(5Z,8Z,11Z,14Z)-eicosatetraenoyl-sn-glycero-3-phosphate + ADP + H(+) [RHEA:40331]
  1,2-di-(9Z,12Z-octadecadienoyl)-sn-glycerol + ATP = 1,2-di-(9Z,12Z-octadecadienoyl)-sn-glycero-3-phosphate + ADP + H(+) [RHEA:40355]

Pathway: glycerolipid metabolism (lipid metabolism) in Rhynochetos jubatus.
